Pentose and glucuronate interconversions in Lelliottia amnigena
Subsystem of Lelliottia_amnigena_S10_bc10_testmultiplegenomes (TheMEMOLab/SalmonMicrobialGenomeAtlas_SMGA), a genome-scale metabolic model of Lelliottia amnigena. It holds 19 reactions and 30 genes.
The model file names no subsystems; reactions are grouped by the subsystem or pathway that their identifiers have in BiGG, VMH, KEGG or MetaCyc, so a group may be only a fragment of its pathway.

- UTP + D-Glucose 1-phosphate → Diphosphate + UDPglucose in the cytosol. UTP alpha D glucose 1 phosphate uridylyltransferase (EC 2.7.7.9), encoded by Lelliottia_amnigena_S10_bc10__testmultiplegenomes.RAST.CDS.906 or Lelliottia_amnigena_S10_bc10__testmultiplegenomes.RAST.CDS.411 or Lelliottia_amnigena_S10_bc10__testmultiplegenomes.RAST.CDS.409 or Lelliottia_amnigena_S10_bc10__testmultiplegenomes.RAST.CDS.410.
- H2O + 2 Nicotinamide adenine dinucleotide + UDPglucose ⇌ 3 H+ + 2 Nicotinamide adenine dinucleotide - reduced + UDP-D-glucuronate in the cytosol. UDP glucose NAD plus 6 oxidoreductase (EC 1.1.1.22), encoded by Lelliottia_amnigena_S10_bc10__testmultiplegenomes.RAST.CDS.892 or Lelliottia_amnigena_S10_bc10__testmultiplegenomes.RAST.CDS.893.
- D-Xylose ⇌ D-Xylulose in the cytosol. D xylose aldose ketose isomerase (EC 5.3.1.5), encoded by Lelliottia_amnigena_S10_bc10__testmultiplegenomes.RAST.CDS.3044 or Lelliottia_amnigena_S10_bc10__testmultiplegenomes.RAST.CDS.3045.
- ATP + D-Xylulose → H+ + ADP + D-Xylulose 5-phosphate in the cytosol. ATP D xylulose 5 phosphotransferase (EC 2.7.1.17), encoded by Lelliottia_amnigena_S10_bc10__testmultiplegenomes.RAST.CDS.3046.
- L-Ribulose 5-phosphate ⇌ D-Xylulose 5-phosphate in the cytosol. L ribulose 5 phosphate 4 epimerase (EC 5.1.3.4), encoded by Lelliottia_amnigena_S10_bc10__testmultiplegenomes.RAST.CDS.3595.
- D-Glucuronate ⇌ D-Fructuronate in the cytosol. D glucuronate aldose ketose isomerase (EC 5.3.1.12), encoded by Lelliottia_amnigena_S10_bc10__testmultiplegenomes.RAST.CDS.2102.
- Nicotinamide adenine dinucleotide + D-Mannonate ⇌ H+ + Nicotinamide adenine dinucleotide - reduced + D-Fructuronate in the cytosol. D Mannonate NAD plus 5 oxidoreductase (EC 1.1.1.57), encoded by Lelliottia_amnigena_S10_bc10__testmultiplegenomes.RAST.CDS.5285 or Lelliottia_amnigena_S10_bc10__testmultiplegenomes.RAST.CDS.5286 or Lelliottia_amnigena_S10_bc10__testmultiplegenomes.RAST.CDS.5284 or Lelliottia_amnigena_S10_bc10__testmultiplegenomes.RAST.CDS.1066.
- ATP + D-Ribulose → H+ + ADP + D-Ribulose 5-phosphate in the cytosol. ATP D ribulose 5 phosphotransferase (EC 2.7.1.16, 2.7.1.47), encoded by Lelliottia_amnigena_S10_bc10__testmultiplegenomes.RAST.CDS.3597.
- D-Altronate → H2O + 2-Dehydro-3-deoxy-D-gluconate in the cytosol. D altronate hydro lyase 2 dehydro 3 deoxy D gluconate forming (EC 4.2.1.7), encoded by Lelliottia_amnigena_S10_bc10__testmultiplegenomes.RAST.CDS.2101.
- Nicotinamide adenine dinucleotide + 2-Dehydro-3-deoxy-D-gluconate ⇌ H+ + Nicotinamide adenine dinucleotide - reduced + 2,5-Diketo-3-deoxy-D-gluconate in the cytosol. 2 Dehydro 3 deoxy D gluconate NAD plus 5 oxidoreductase (EC 1.1.1.125, 1.1.1.127), encoded by Lelliottia_amnigena_S10_bc10__testmultiplegenomes.RAST.CDS.4856 or Lelliottia_amnigena_S10_bc10__testmultiplegenomes.RAST.CDS.1808 or Lelliottia_amnigena_S10_bc10__testmultiplegenomes.RAST.CDS.4857.
- 5 Dehydro 4 deoxy D glucuronate ⇌ 2,5-Diketo-3-deoxy-D-gluconate in the cytosol. 5 Dehydro 4 deoxy D glucuronate ketol isomerase (EC 5.3.1.17), encoded by Lelliottia_amnigena_S10_bc10__testmultiplegenomes.RAST.CDS.1809.
- L-Arabinose ⇌ L-Ribulose in the cytosol. L Arabinose aldose ketose isomerase (EC 5.3.1.4), encoded by Lelliottia_amnigena_S10_bc10__testmultiplegenomes.RAST.CDS.3596.
- ATP + L-Ribulose → H+ + ADP + L-Ribulose 5-phosphate in the cytosol. ATP L ribulose 5 phosphotransferase (EC 2.7.1.16), encoded by Lelliottia_amnigena_S10_bc10__testmultiplegenomes.RAST.CDS.3597.
- ATP + L-Xylulose → H+ + ADP + xu1p_L in the cytosol. ATP L xylulose 1 phosphotransferase (EC 2.7.1.5), encoded by Lelliottia_amnigena_S10_bc10__testmultiplegenomes.RAST.CDS.2735.
- L-Xylulose ⇌ L-Lyxose in the cytosol. L lyxose aldose ketose isomerase (EC 5.3.1.-), encoded by Lelliottia_amnigena_S10_bc10__testmultiplegenomes.RAST.CDS.2736.
- D-Galacturonate ⇌ D-Tagaturonate in the cytosol. D Galacturonate aldose ketose isomerase (EC 5.3.1.12), encoded by Lelliottia_amnigena_S10_bc10__testmultiplegenomes.RAST.CDS.2102.
- Nicotinamide adenine dinucleotide + D-Altronate ⇌ H+ + Nicotinamide adenine dinucleotide - reduced + D-Tagaturonate in the cytosol. D Altronate NAD plus 3 oxidoreductase (EC 1.1.1.58), encoded by (Lelliottia_amnigena_S10_bc10__testmultiplegenomes.RAST.CDS.5440 or Lelliottia_amnigena_S10_bc10__testmultiplegenomes.RAST.CDS.5441 or Lelliottia_amnigena_S10_bc10__testmultiplegenomes.RAST.CDS.5439) or (Lelliottia_amnigena_S10_bc10__testmultiplegenomes.RAST.CDS.5441 or Lelliottia_amnigena_S10_bc10__testmultiplegenomes.RAST.CDS.5439 or Lelliottia_amnigena_S10_bc10__testmultiplegenomes.RAST.CDS.5440).
- D-Galacturonate ⇌ D-Tagaturonate in the cytosol. D Galacturonate aldose ketose isomerase (EC 5.3.1.12), encoded by Lelliottia_amnigena_S10_bc10__testmultiplegenomes.RAST.CDS.2102.
- D-Mannonate → H2O + 2-Dehydro-3-deoxy-D-gluconate in the cytosol. D mannonate hydro lyase (EC 4.2.1.8), encoded by Lelliottia_amnigena_S10_bc10__testmultiplegenomes.RAST.CDS.5276 or Lelliottia_amnigena_S10_bc10__testmultiplegenomes.RAST.CDS.1064 or Lelliottia_amnigena_S10_bc10__testmultiplegenomes.RAST.CDS.5277.

Genes: Lelliottia_amnigena_S10_bc10__testmultiplegenomes.RAST.CDS.892, Lelliottia_amnigena_S10_bc10__testmultiplegenomes.RAST.CDS.893, Lelliottia_amnigena_S10_bc10__testmultiplegenomes.RAST.CDS.906, Lelliottia_amnigena_S10_bc10__testmultiplegenomes.RAST.CDS.411, Lelliottia_amnigena_S10_bc10__testmultiplegenomes.RAST.CDS.409, Lelliottia_amnigena_S10_bc10__testmultiplegenomes.RAST.CDS.410, Lelliottia_amnigena_S10_bc10__testmultiplegenomes.RAST.CDS.3044, Lelliottia_amnigena_S10_bc10__testmultiplegenomes.RAST.CDS.3045, Lelliottia_amnigena_S10_bc10__testmultiplegenomes.RAST.CDS.2102, Lelliottia_amnigena_S10_bc10__testmultiplegenomes.RAST.CDS.3597, Lelliottia_amnigena_S10_bc10__testmultiplegenomes.RAST.CDS.2101, Lelliottia_amnigena_S10_bc10__testmultiplegenomes.RAST.CDS.4856, Lelliottia_amnigena_S10_bc10__testmultiplegenomes.RAST.CDS.1808, Lelliottia_amnigena_S10_bc10__testmultiplegenomes.RAST.CDS.4857, Lelliottia_amnigena_S10_bc10__testmultiplegenomes.RAST.CDS.3046, Lelliottia_amnigena_S10_bc10__testmultiplegenomes.RAST.CDS.3596, Lelliottia_amnigena_S10_bc10__testmultiplegenomes.RAST.CDS.2735, Lelliottia_amnigena_S10_bc10__testmultiplegenomes.RAST.CDS.2736, Lelliottia_amnigena_S10_bc10__testmultiplegenomes.RAST.CDS.5285, Lelliottia_amnigena_S10_bc10__testmultiplegenomes.RAST.CDS.5286, Lelliottia_amnigena_S10_bc10__testmultiplegenomes.RAST.CDS.5284, Lelliottia_amnigena_S10_bc10__testmultiplegenomes.RAST.CDS.1066, Lelliottia_amnigena_S10_bc10__testmultiplegenomes.RAST.CDS.5440, Lelliottia_amnigena_S10_bc10__testmultiplegenomes.RAST.CDS.5441, Lelliottia_amnigena_S10_bc10__testmultiplegenomes.RAST.CDS.5439, Lelliottia_amnigena_S10_bc10__testmultiplegenomes.RAST.CDS.1809, Lelliottia_amnigena_S10_bc10__testmultiplegenomes.RAST.CDS.5276, Lelliottia_amnigena_S10_bc10__testmultiplegenomes.RAST.CDS.1064, Lelliottia_amnigena_S10_bc10__testmultiplegenomes.RAST.CDS.5277, Lelliottia_amnigena_S10_bc10__testmultiplegenomes.RAST.CDS.3595